Pathway: RNA polymerase - Desulfosarcina variabilis
KEGG pathway dvr03020
Organism: Desulfosarcina variabilis (Prokaryotes > Bacteria > Thermodesulfobacteriota > Desulfosarcina)
Projected from a reference pathway through KEGG orthologs, so not all of it need apply to this organism.
Only part of this genome's gene assignments is listed here.
Class: Genetic Information Processing > Transcription

Genes:
  Dvar_19800: RpoA: DNA-directed RNA polymerase, subunit alpha [K03040; EC 2.7.7.6]
  Dvar_19500: RpoC: DNA-directed RNA polymerase, subunit beta' [K03046; EC 2.7.7.6]
